V-Type ATP synthase (vacuolar) in Eutrema salsugineum

Organism: Eutrema salsugineum. PlantSEED functional roles with their genes and reactions; genes were assigned by protein similarity to curated Arabidopsis enzymes.

V-type ATP synthase subunit A (EC 3.6.3.14)
  genes: Thhalv10018288m
  ADP [inside] + Phosphate [inside] + 4 H+ [outside] <=> H2O [inside] + ATP [inside] + 3 H+ [inside]
V-type ATP synthase subunit B (EC 3.6.3.14)
  genes: Thhalv10018462m, Thhalv10025037m, Thhalv10007492m
  ADP [inside] + Phosphate [inside] + 4 H+ [outside] <=> H2O [inside] + ATP [inside] + 3 H+ [inside]
V-type ATP synthase subunit C (EC 3.6.3.14)
  genes: Thhalv10007948m
  ADP [inside] + Phosphate [inside] + 4 H+ [outside] <=> H2O [inside] + ATP [inside] + 3 H+ [inside]
V-type ATP synthase subunit D (EC 3.6.3.14)
  genes: Thhalv10006181m
  ADP [inside] + Phosphate [inside] + 4 H+ [outside] <=> H2O [inside] + ATP [inside] + 3 H+ [inside]
V-type ATP synthase subunit E (EC 3.6.3.14)
  genes: Thhalv10022832m, Thhalv10028922m, Thhalv10023635m
  ADP [inside] + Phosphate [inside] + 4 H+ [outside] <=> H2O [inside] + ATP [inside] + 3 H+ [inside]
V-type ATP synthase subunit F (EC 3.6.3.14)
  genes: Thhalv10029066m
  ADP [inside] + Phosphate [inside] + 4 H+ [outside] <=> H2O [inside] + ATP [inside] + 3 H+ [inside]
V-type ATP synthase subunit G (EC 3.6.3.14)
  genes: Thhalv10026607m, Thhalv10022085m, Thhalv10026625m
  ADP [inside] + Phosphate [inside] + 4 H+ [outside] <=> H2O [inside] + ATP [inside] + 3 H+ [inside]
V-type ATP synthase subunit H (EC 3.6.3.14)
  genes: Thhalv10025183m
  ADP [inside] + Phosphate [inside] + 4 H+ [outside] <=> H2O [inside] + ATP [inside] + 3 H+ [inside]

Class: Energy; Nucleic acids